# Sulfoquinovose metabolism - Candidatus Filomicrobium marinum Y
KEGG pathway fiy00566
Organism: Candidatus Filomicrobium marinum Y (Prokaryotes > Bacteria > Alphaproteobacteria > Filomicrobium)
Genes are placed on KEGG's reference pathway by orthology. The organism may not use every step.

## Reactions
- Links (S)-3-Sulfolactate and 3-Sulfopyruvate. (S)-3-Sulfolactate + NAD+ <=> 3-Sulfopyruvate + NADH + H+ (R05693, EC 1.1.1.310). Catalysed by (S)-sulfolactate dehydrogenase: slcC (BN1229_v1_1884).
- (2R)-3-Sulfolactate <=> 3-Sulfopyruvate. (2R)-3-Sulfolactate + NAD+ <=> 3-Sulfopyruvate + NADH + H+ (R07136, EC 1.1.1.37). Catalysed by malate dehydrogenase: mdh (BN1229_v1_1122).
- Links (2R)-3-Sulfolactate and 3-Sulfopyruvate. (2R)-3-Sulfolactate + NADP+ <=> 3-Sulfopyruvate + NADPH + H+ (R07137, EC 1.1.1.338). Catalysed by (2R)-3-sulfolactate dehydrogenase (NADP+): comC (BN1229_v1_1883).
